Pathway: Pentose and glucuronate interconversions - Brachypodium distachyon (stiff brome)
KEGG pathway bdi00040
Organism: Brachypodium distachyon (stiff brome) (Eukaryotes > Plants > Monocots > Grass family)
Projected from a reference pathway through KEGG orthologs, so not all of it need apply to this organism.
Class: Metabolism > Carbohydrate metabolism

Pectin degradation (module M00081, complete in this genome)
(1) Pectin => Pectate. Pectin + n H2O <=> n Methanol + Pectate (R02362, EC 3.1.1.11). Catalysed by pectinesterase: 100824585, 100825667, 100826837, 100830406, 100831627, 100831836, 100831935, 100832521, 100835862, 100836397, 100837556, 100840363, 100842780, 100843486, 100844833, 100845585, 100846353.
(2) Pectate => Digalacturonate. Pectate + H2O <=> Digalacturonate + Pectate (R02360, EC 3.2.1.15). Catalysed by polygalacturonase: 100822897, 100823204, 100823513, 100825169, 100830100, 100831378, 100832305, 100835619, 100839995, 100842025, 112270555.
(3) Digalacturonate => D-Galacturonate. Digalacturonate + H2O <=> 2 D-Galacturonate (R07413, EC 3.2.1.67). Catalysed by galacturan 1,4-alpha-galacturonidase: 100825006, 100826296, 100826770, 100828302, 100830804, 100831111, 100839193, 100845881, 106865648, 106865649.

UDP-GlcA biosynthesis, myo-inositol => GlcA => UDP-GlcA (module M00994, complete in this genome)
(1) myo-Inositol => D-Glucuronate. myo-Inositol + Oxygen <=> D-Glucuronate + H2O (R01184, EC 1.13.99.1). Catalysed by inositol oxygenase: 100842424.
(2) D-Glucuronate <=> D-Glucuronate 1-phosphate. ATP + D-Glucuronate <=> ADP + D-Glucuronate 1-phosphate (R01476, EC 2.7.1.43). Catalysed by glucuronokinase: 100843360.
(3) D-Glucuronate 1-phosphate <=> UDP-glucuronate. UTP + D-Glucuronate 1-phosphate <=> Diphosphate + UDP-glucuronate (R01381, EC 2.7.7.64). Catalysed by UDP-sugar pyrophosphorylase: 100845164.

Further reactions
- UDP-glucose <=> UDP-glucuronate. UDP-glucose + H2O + 2 NAD+ <=> UDP-glucuronate + 2 NADH + 2 H+ (R00286, EC 1.1.1.22). Catalysed by UDPglucose 6-dehydrogenase: 100833535, 100840467, 100841376.
- D-Glucuronate <=> L-Gulonate. L-Gulonate + NADP+ <=> D-Glucuronate + NADPH + H+ (R01481, EC 1.1.1.2). Catalysed by alcohol dehydrogenase (NADP+): 100821904, 100822521, 100825600, 100843184, 100846809.
- Xylitol <=> D-Xylulose. Xylitol + NAD+ <=> D-Xylulose + NADH + H+ (R01896, EC 1.1.1.14). Catalysed by L-iditol 2-dehydrogenase: 100834423.
- D-Xylulose <=> D-Xylulose 5-phosphate. ATP + D-Xylulose <=> ADP + D-Xylulose 5-phosphate (R01639, EC 2.7.1.17). Catalysed by xylulokinase: 100845058.
- D-Glucose 1-phosphate => UDP-glucose. UTP + D-Glucose 1-phosphate <=> Diphosphate + UDP-glucose (R00289, EC 2.7.7.64, 2.7.7.9). Catalysed by UTP--glucose-1-phosphate uridylyltransferase: 100829721, 100830469; UDP-sugar pyrophosphorylase: 100845164.
- D-Xylose <=> D-Xylulose (R01432, EC 5.3.1.5). Catalysed by xylose isomerase: 100844241.
- Pectate => D-Galacturonate. Pectate + H2O <=> D-Galacturonate + Pectate (R01982, EC 3.2.1.15, 3.2.1.67). Catalysed by polygalacturonase: 100822897, 100823204, 100823513, 100825169, 100830100, 100831378, 100832305, 100835619, 100839995, 100842025, 112270555; galacturan 1,4-alpha-galacturonidase: 100825006, 100826296, 100826770, 100828302, 100830804, 100831111, 100839193, 100845881, 106865648, 106865649.
- Pectate => 4-(4-Deoxy-alpha-D-gluc-4-enuronosyl)-D-galacturonate. Pectate <=> 4-(4-Deoxy-alpha-D-gluc-4-enuronosyl)-D-galacturonate + Pectate (R02361, EC 4.2.2.2). Catalysed by pectate lyase: 100829073, 100831938, 100834927, 100836039, 100841005, 100842200, 100843977, 100846807.
- D-Ribulose 5-phosphate <=> D-Xylulose 5-phosphate (R01529, EC 5.1.3.1). Catalysed by ribulose-phosphate 3-epimerase: 100826802, 100841175.
- D-Ribulose <=> D-Ribulose 5-phosphate. ATP + D-Ribulose <=> ADP + D-Ribulose 5-phosphate (R01526, EC 2.7.1.47). Catalysed by D-ribulokinase: 100824395, 100830328; D-ribulokinase: 100832268.

Modules complete in this genome
- Pectin degradation (M00081)
- UDP-GlcA biosynthesis, myo-inositol => GlcA => UDP-GlcA (M00994)
